Pathway: Carbapenem biosynthesis - Sulfurimonas sp. CVO
KEGG pathway sulc00332
Organism: Sulfurimonas sp. CVO (Prokaryotes > Bacteria > Campylobacterota > Sulfurimonas)
Genes are placed on KEGG's reference pathway by orthology. The organism may not use every step.
Class: Metabolism > Biosynthesis of other secondary metabolites

Carbapenems are broad-spectrum beta-lactam antibiotics, which are often considered as the antibiotics of last resort. A naturally occurring carbapenem, thienamycin, was first discovered in Streptomyces cattleya. This diagram shows how a simple carbapenem, carbapenem-3-carboxylate, is synthesized from malonyl-CoA and pyrroline-5-carboxylate. For structurally complex carbapenems, such as thienamycin, olivanic acid, epi-thienamycin and carbapenems of the OA-6129 group, uncertainty remains about the mechanism and timing for the inversion of the C-5 carbapenam bridgehead, the desaturation of the C-2/C-3 bond and the attachment of the C-2 and C-6 side chains.

## Reactions
L-Glutamate => L-Glutamyl 5-phosphate. ATP + L-Glutamate <=> ADP + L-Glutamyl 5-phosphate (R00239, EC 2.7.2.11). Catalysed by glutamate 5-kinase: proB (CVO_01770), proB (CVO_02895), proB (CVO_06085).
L-Glutamyl 5-phosphate => L-Glutamate 5-semialdehyde. L-Glutamate 5-semialdehyde + Orthophosphate + NADP+ <=> L-Glutamyl 5-phosphate + NADPH + H+ (R03313, EC 1.2.1.41). Catalysed by glutamate-5-semialdehyde dehydrogenase: CVO_05885.
